# Coenzyme metabolism > S-adenosyl methionine (SAM) cycle > S-adenosyl homocysteine hydrolase

Organism: Glycine max
Source: MapMan bin assignment (PLAZA 5.0)

Genes assigned to this bin (3):
- LOC100786939 (adenosylhomocysteinase)
- LOC100815953 (adenosylhomocysteinase-like)
- LOC100787210 (adenosylhomocysteinase)

Identifier: 7.3.2
Parent bin: Coenzyme metabolism > S-adenosyl methionine (SAM) cycle
